# Carbon fixation pathways in prokaryotes - Roseivivax marinus
KEGG pathway rmh00720
Organism: Roseivivax marinus (Prokaryotes > Bacteria > Alphaproteobacteria > Roseivivax)
Derived from the reference map by orthology, which does not show that the pathway is active here.
Class: Metabolism > Energy metabolism

Reductive citrate cycle (Arnon-Buchanan cycle) (module M00173, partly present):
Step 1: Acetyl-CoA => Pyruvate. Reaction R01196 or R10866. No gene is listed for this step.
Step 2: Pyruvate => Phosphoenolpyruvate. ATP + Pyruvate + Orthophosphate <=> AMP + Phosphoenolpyruvate + Diphosphate (R00206, EC 2.7.9.1). Catalysed by pyruvate, orthophosphate dikinase: LVO79_08810.
Step 3: Phosphoenolpyruvate => Oxaloacetate. Reaction R00345. No gene is listed for this step.
Alternative to steps 2-3: Pyruvate => Oxaloacetate. ATP + Pyruvate + HCO3- <=> ADP + Orthophosphate + Oxaloacetate (R00344, EC 6.4.1.1). Catalysed by pyruvate carboxylase: pyc (LVO79_12190).
Step 4: Oxaloacetate => (S)-Malate. (S)-Malate + NAD+ <=> Oxaloacetate + NADH + H+ (R00342, EC 1.1.1.37). Catalysed by malate dehydrogenase: mdh (LVO79_01045).
Step 5: (S)-Malate <=> Fumarate. (S)-Malate <=> Fumarate + H2O (R01082, EC 4.2.1.2). Catalysed by fumarate hydratase, class II: fumC (LVO79_05055), LVO79_19965.
Step 6: Fumarate <=> Succinate. Quinone + Succinate <=> Hydroquinone + Fumarate (R02164, EC 1.3.5.1). Catalysed by succinate dehydrogenase flavoprotein subunit: sdhA (LVO79_01090); succinate dehydrogenase iron-sulfur subunit: LVO79_01100; succinate dehydrogenase cytochrome b subunit: sdhC (LVO79_01080); succinate dehydrogenase membrane anchor subunit: sdhD (LVO79_01085).
Step 7: Succinate => Succinyl-CoA. ATP + Succinate + CoA <=> ADP + Orthophosphate + Succinyl-CoA (R00405, EC 6.2.1.5). Catalysed by succinyl-CoA synthetase alpha subunit: sucD (LVO79_01025); succinyl-CoA synthetase beta subunit: sucC (LVO79_01035).
Step 8: Succinyl-CoA => 2-Oxoglutarate. Reaction R01197. No gene is listed for this step.
Step 9: 2-Oxoglutarate => Isocitrate. Isocitrate + NADP+ <=> 2-Oxoglutarate + CO2 + NADPH + H+ (R00267, EC 1.1.1.42). Catalysed by isocitrate dehydrogenase: LVO79_02625, LVO79_06525.
Step 10: Isocitrate => cis-Aconitate. Isocitrate <=> cis-Aconitate + H2O (R01900, EC 4.2.1.3). Catalysed by aconitate hydratase A / 2-methylisocitrate dehydratase: acnA (LVO79_07450).
Step 11: cis-Aconitate => Citrate. Citrate <=> cis-Aconitate + H2O (R01325, EC 4.2.1.3). Catalysed by aconitate hydratase A / 2-methylisocitrate dehydratase: acnA.
Step 12: Citrate => (3S)-Citryl-CoA. Reaction R01322. No gene is listed for this step.
Step 13: (3S)-Citryl-CoA => Oxaloacetate + Acetyl-CoA. Reaction R00354. No gene is listed for this step.

Further reactions:
Acetyl-CoA => Malonyl-CoA. ATP + Acetyl-CoA + HCO3- <=> ADP + Orthophosphate + Malonyl-CoA (R00742, EC 6.4.1.2). Catalysed by acetyl-CoA carboxylase, biotin carboxylase subunit: accC (LVO79_03880); acetyl-CoA carboxylase carboxyl transferase subunit alpha: LVO79_01800; acetyl-CoA carboxylase carboxyl transferase subunit beta: accD (LVO79_15695); acetyl-CoA carboxylase biotin carboxyl carrier protein: accB (LVO79_03885).
(S)-Methylmalonyl-CoA => (R)-Methylmalonyl-CoA. (R)-Methylmalonyl-CoA <=> (S)-Methylmalonyl-CoA (R02765, EC 5.1.99.1). Catalysed by methylmalonyl-CoA/ethylmalonyl-CoA epimerase: mce (LVO79_16000).
(R)-Methylmalonyl-CoA <=> Succinyl-CoA (R00833, EC 5.4.99.2). Catalysed by methylmalonyl-CoA mutase: scpA (LVO79_09900).
L-Malyl-CoA <=> Acetyl-CoA + Glyoxylate (R00473, EC 4.1.3.24). Catalysed by malyl-CoA/(S)-citramalyl-CoA lyase: LVO79_03465.
Propanoyl-CoA => L-erythro-3-Methylmalyl-CoA. Propanoyl-CoA + Glyoxylate <=> L-erythro-3-Methylmalyl-CoA (R00934, EC 4.1.3.24). Catalysed by malyl-CoA/(S)-citramalyl-CoA lyase: LVO79_03465.
L-erythro-3-Methylmalyl-CoA => 2-Methylfumaryl-CoA. L-erythro-3-Methylmalyl-CoA <=> 2-Methylfumaryl-CoA + H2O (R05076, EC 4.2.1.148). Catalysed by 2-methylfumaryl-CoA hydratase: LVO79_01070.
(3S)-Citramalyl-CoA <=> Acetyl-CoA + Pyruvate (R00237, EC 4.1.3.25). Catalysed by malyl-CoA/(S)-citramalyl-CoA lyase: LVO79_03465.
Acetoacetyl-CoA => Acetyl-CoA. 2 Acetyl-CoA <=> CoA + Acetoacetyl-CoA (R00238, EC 2.3.1.9). Catalysed by acetyl-CoA C-acetyltransferase: LVO79_01235, LVO79_03665, LVO79_07190, LVO79_15670, LVO79_19015.
Formate + Tetrahydrofolate => 10-Formyltetrahydrofolate. Tetrahydrofolate + Formate + ATP <=> ADP + Orthophosphate + 10-Formyltetrahydrofolate (R00943, EC 6.3.4.3). Catalysed by formate--tetrahydrofolate ligase: LVO79_00225.
10-Formyltetrahydrofolate => 5,10-Methenyltetrahydrofolate. 5,10-Methenyltetrahydrofolate + H2O <=> 10-Formyltetrahydrofolate + H+ (R01655, EC 3.5.4.9). Catalysed by methylenetetrahydrofolate dehydrogenase (NADP+) / methenyltetrahydrofolate cyclohydrolase: folD (LVO79_00220).
5,10-Methenyltetrahydrofolate => 5,10-Methylenetetrahydrofolate. 5,10-Methylenetetrahydrofolate + NADP+ <=> 5,10-Methenyltetrahydrofolate + NADPH (R01220, EC 1.5.1.5). Catalysed by methylenetetrahydrofolate dehydrogenase (NADP+) / methenyltetrahydrofolate cyclohydrolase: folD.
5,10-Methylenetetrahydrofolate => 5-Methyltetrahydrofolate. 5-Methyltetrahydrofolate + NAD+ <=> 5,10-Methylenetetrahydrofolate + NADH + H+ (R07168, EC 1.5.1.54). Catalysed by methylenetetrahydrofolate reductase (NADH): LVO79_11260, metF (LVO79_12085).
Acetate => Acetyl-CoA. ATP + Acetate + CoA <=> AMP + Diphosphate + Acetyl-CoA (R00235, EC 6.2.1.1). Catalysed by acetyl-CoA synthetase: acs (LVO79_03895), LVO79_04095.
